A KEGG organism pathway
Organism: Selenomonas sp. oral taxon 920 (Prokaryotes > Bacteria > other Bacillota > Selenomonas)
The steps and any description are KEGG's general ones. This genome's genes are matched to them by orthology.

## Reaction sequence 1 (genes listed for only part of it)
(1) L-Aspartate => 4-Phospho-L-aspartate. ATP + L-Aspartate <=> ADP + 4-Phospho-L-aspartate (R00480, EC 2.7.2.4). Catalysed by aspartate kinase: BCS37_05160.
(2) 4-Phospho-L-aspartate => L-Aspartate 4-semialdehyde. L-Aspartate 4-semialdehyde + Orthophosphate + NADP+ <=> 4-Phospho-L-aspartate + NADPH + H+ (R02291, EC 1.2.1.11). Catalysed by aspartate-semialdehyde dehydrogenase: BCS37_02800.
(3) L-Aspartate 4-semialdehyde <=> L-Homoserine. Reaction R01773 or R01775. No gene is listed for this step.
(4) L-Homoserine => O-Phospho-L-homoserine. ATP + L-Homoserine <=> ADP + O-Phospho-L-homoserine (R01771, EC 2.7.1.39). Catalysed by homoserine kinase: BCS37_05040.
(5) O-Phospho-L-homoserine => L-Threonine. O-Phospho-L-homoserine + H2O <=> L-Threonine + Orthophosphate (R01466, EC 4.2.3.1). Catalysed by threonine synthase: BCS37_00385, BCS37_02770.

## Reaction sequence 2 (genes listed for only part of it)
(1) 3-Phospho-D-glycerate <=> 3-Phosphonooxypyruvate. 3-Phospho-D-glycerate + NAD+ <=> 3-Phosphonooxypyruvate + NADH + H+ (R01513, EC 1.1.1.95). Catalysed by D-3-phosphoglycerate dehydrogenase / 2-oxoglutarate reductase: BCS37_02650, BCS37_10080.
(2) 3-Phosphonooxypyruvate <=> O-Phospho-L-serine. O-Phospho-L-serine + 2-Oxoglutarate <=> 3-Phosphonooxypyruvate + L-Glutamate (R04173, EC 2.6.1.52). Catalysed by phosphoserine aminotransferase: BCS37_10595.
(3) O-Phospho-L-serine => L-Serine. Reaction R00582. No gene is listed for this step.

## Further reactions
Glycine <=> L-Serine. 5,10-Methylenetetrahydrofolate + Glycine + H2O <=> Tetrahydrofolate + L-Serine (R00945, EC 2.1.2.1). Catalysed by glycine hydroxymethyltransferase: BCS37_00415, BCS37_00420, BCS37_07995.
L-Serine => Pyruvate. L-Serine <=> Pyruvate + Ammonia (R00220, EC 4.3.1.19). Catalysed by threonine dehydratase: BCS37_04695.
L-Threonine <=> Glycine. L-Threonine <=> Glycine + Acetaldehyde (R00751, EC 4.1.2.48). Catalysed by threonine aldolase: BCS37_00125.
Glycine <=> Glyoxylate. Glycine + 2-Oxoglutarate <=> Glyoxylate + L-Glutamate (R00372, EC 2.6.1.44). Catalysed by alanine-glyoxylate transaminase / (R)-3-amino-2-methylpropionate-pyruvate transaminase: BCS37_03345.
Glycine <=> L-Allothreonine. L-Allothreonine <=> Glycine + Acetaldehyde (R06171, EC 4.1.2.48). Catalysed by threonine aldolase: BCS37_00125.
L-Threonine => 2-Oxobutanoate. L-Threonine <=> 2-Oxobutanoate + Ammonia (R00996, EC 4.3.1.19). Catalysed by threonine dehydratase: BCS37_04695.
L-Serine => Phosphatidylserine. CDP-diacylglycerol + L-Serine <=> CMP + Phosphatidylserine (R01800, EC 2.7.8.8). Catalysed by CDP-diacylglycerol---serine O-phosphatidyltransferase: BCS37_04300.
L-Serine => L-Tryptophan. L-Serine + Indoleglycerol phosphate <=> L-Tryptophan + D-Glyceraldehyde 3-phosphate + H2O (R02722, EC 4.2.1.20). Catalysed by tryptophan synthase alpha chain: BCS37_04580; tryptophan synthase beta chain: BCS37_04575.
D-Glycerate <=> Hydroxypyruvate. D-Glycerate + NAD+ <=> Hydroxypyruvate + NADH + H+ (R01388, EC 1.1.1.29). Catalysed by glycerate dehydrogenase: BCS37_00475.
D-Glycerate => 2-Phospho-D-glycerate. D-Glycerate + ATP <=> 2-Phospho-D-glycerate + ADP (R08572, EC 2.7.1.165). Catalysed by glycerate 2-kinase: BCS37_00480.
2-Phospho-D-glycerate <=> 3-Phospho-D-glycerate (R01518, EC 5.4.2.12). Catalysed by 2,3-bisphosphoglycerate-independent phosphoglycerate mutase: BCS37_02440.

This pathway is Glycine, serine and threonine metabolism - Selenomonas sp. oral taxon 920.
KEGG pathway selt00260
Class: Metabolism > Amino acid metabolism

Serine is derived from 3-phospho-D-glycerate, an intermediate of glycolysis, and glycine is derived from serine. Threonine is an essential amino acid, which animals cannot synthesize. In bacteria and plants, threonine is derived from aspartate.
